# beta-Alanine metabolism - Pseudoblastomonas marina
KEGG pathway bmaa00410
Organism: Pseudoblastomonas marina (Prokaryotes > Bacteria > Alphaproteobacteria > Pseudoblastomonas)
Genes are placed on KEGG's reference pathway by orthology. The organism may not use every step.
Class: Metabolism > Metabolism of other amino acids

Reactions
  Propenoyl-CoA <=> 3-Hydroxypropionyl-CoA. 3-Hydroxypropionyl-CoA <=> Propenoyl-CoA + H2O (R03045, EC 4.2.1.17). Catalysed by enoyl-CoA hydratase: T8S45_06805.
  3-Oxopropanoate => Acetyl-CoA. 3-Oxopropanoate + CoA + NAD+ <=> Acetyl-CoA + CO2 + NADH + H+ (R00705, EC 1.2.1.18, 1.2.1.27). Catalysed by malonate-semialdehyde dehydrogenase (acetylating) / methylmalonate-semialdehyde dehydrogenase: T8S45_06840.
  3-Oxopropanoate => Acetyl-CoA. 3-Oxopropanoate + CoA + NADP+ <=> Acetyl-CoA + CO2 + NADPH + H+ (R00706, EC 1.2.1.18). Catalysed by malonate-semialdehyde dehydrogenase (acetylating) / methylmalonate-semialdehyde dehydrogenase: T8S45_06840.
  beta-Alanine => Pantothenate. ATP + (R)-Pantoate + beta-Alanine <=> AMP + Diphosphate + Pantothenate (R02473, EC 6.3.2.1). Catalysed by pantoate--beta-alanine ligase: panC (T8S45_11105).
